Folate biosynthesis - Oreochromis aureus (blue tilapia)
KEGG pathway oau00790
Organism: Oreochromis aureus (blue tilapia) (Eukaryotes > Animals > Fishes > other Teleostei)
Derived from the reference map by orthology, which does not show that the pathway is active here.
Class: Metabolism > Metabolism of cofactors and vitamins

## Tetrahydrobiopterin biosynthesis, GTP => BH4 (module M00842, complete in this genome)
1) GTP => Formamidopyrimidine nucleoside triphosphate. GTP + H2O <=> Formamidopyrimidine nucleoside triphosphate (R00428, EC 3.5.4.16). Catalysed by GTP cyclohydrolase IA: gch1 (116317539), gch2 (116328842).
2) Formamidopyrimidine nucleoside triphosphate => 2,5-Diaminopyrimidine nucleoside triphosphate. Formamidopyrimidine nucleoside triphosphate + H2O <=> 2,5-Diaminopyrimidine nucleoside triphosphate + Formate (R05046, EC 3.5.4.16). Catalysed by GTP cyclohydrolase IA: gch1, gch2.
3) 2,5-Diaminopyrimidine nucleoside triphosphate <=> 2,5-Diamino-6-(5'-triphosphoryl-3',4'-trihydroxy-2'-oxopentyl)-amino-4-oxopyrimidine (R05048, EC 3.5.4.16). Catalysed by GTP cyclohydrolase IA: gch1, gch2.
4) 2,5-Diamino-6-(5'-triphosphoryl-3',4'-trihydroxy-2'-oxopentyl)-amino-4-oxopyrimidine => 7,8-Dihydroneopterin 3'-triphosphate. 7,8-Dihydroneopterin 3'-triphosphate + H2O <=> 2,5-Diamino-6-(5'-triphosphoryl-3',4'-trihydroxy-2'-oxopentyl)-amino-4-oxopyrimidine (R04639, EC 3.5.4.16). Catalysed by GTP cyclohydrolase IA: gch1, gch2.
5) 7,8-Dihydroneopterin 3'-triphosphate => 6-Pyruvoyltetrahydropterin. 7,8-Dihydroneopterin 3'-triphosphate <=> 6-Pyruvoyltetrahydropterin + Triphosphate (R04286, EC 4.2.3.12). Catalysed by 6-pyruvoyltetrahydropterin/6-carboxytetrahydropterin synthase: pts (116330880).
6) 6-Pyruvoyltetrahydropterin => Tetrahydrobiopterin. Tetrahydrobiopterin + 2 NADP+ <=> 6-Pyruvoyltetrahydropterin + 2 NADPH + 2 H+ (R08208, EC 1.1.1.153). Catalysed by sepiapterin reductase: 116321316.

## Molybdenum cofactor biosynthesis, GTP => molybdenum cofactor (module M00880, complete in this genome)
1) GTP => (8S)-3',8-Cyclo-7,8-dihydroguanosine 5'-triphosphate. GTP + S-Adenosyl-L-methionine + Reduced acceptor <=> (8S)-3',8-Cyclo-7,8-dihydroguanosine 5'-triphosphate + 5'-Deoxyadenosine + L-Methionine + Acceptor (R09394, EC 4.1.99.22). Catalysed by GTP 3',8-cyclase / cyclic pyranopterin monophosphate synthase: mocs1 (116315214).
2) (8S)-3',8-Cyclo-7,8-dihydroguanosine 5'-triphosphate => Precursor Z. (8S)-3',8-Cyclo-7,8-dihydroguanosine 5'-triphosphate + H2O <=> Precursor Z + Diphosphate (R11372, EC 4.6.1.17). Catalysed by GTP 3',8-cyclase / cyclic pyranopterin monophosphate synthase: mocs1.
3) Precursor Z => Molybdopterin. Precursor Z + 2 Thiocarboxy-[sulfur-carrier protein] <=> Molybdopterin + 2 Sulfur-carrier protein (R09395, EC 2.8.1.12). Catalysed by molybdopterin synthase catalytic subunit: 116321281.
4) Molybdopterin => Adenylated molybdopterin. ATP + Molybdopterin <=> Diphosphate + Adenylated molybdopterin (R09726, EC 2.7.7.75). Catalysed by gephyrin: gphnb (116312767), gphna (116327985).
5) Adenylated molybdopterin => Molybdoenzyme molybdenum cofactor. Adenylated molybdopterin + Molybdate <=> Molybdoenzyme molybdenum cofactor + AMP + H2O (R09735, EC 2.10.1.1). Catalysed by gephyrin: gphnb, gphna.

## Tetrahydrofolate biosynthesis, GTP => THF (module M00126, partly present)
1) GTP => Formamidopyrimidine nucleoside triphosphate. Reaction R00428 (gch1, gch2), as in step 1 of module M00842.
2) Formamidopyrimidine nucleoside triphosphate => 2,5-Diaminopyrimidine nucleoside triphosphate. Reaction R05046 (gch1, gch2), as in step 2 of module M00842.
3) 2,5-Diaminopyrimidine nucleoside triphosphate => 2,5-Diamino-6-(5'-triphosphoryl-3',4'-trihydroxy-2'-oxopentyl)-amino-4-oxopyrimidine. Reaction R05048 (gch1, gch2), as in step 3 of module M00842.
4) 2,5-Diamino-6-(5'-triphosphoryl-3',4'-trihydroxy-2'-oxopentyl)-amino-4-oxopyrimidine => 7,8-Dihydroneopterin 3'-triphosphate. Reaction R04639 (gch1, gch2), as in step 4 of module M00842.
5) 7,8-Dihydroneopterin 3'-triphosphate => Dihydroneopterin phosphate. Reaction R04638. No gene is listed for this step.
6) Dihydroneopterin phosphate => 7,8-Dihydroneopterin. Reaction R04621. No gene is listed for this step.
* Alternative to steps 5-6: 7,8-Dihydroneopterin 3'-triphosphate => 7,8-Dihydroneopterin. 7,8-Dihydroneopterin 3'-triphosphate + 3 H2O <=> 7,8-Dihydroneopterin + 3 Orthophosphate (R04620, EC 3.1.3.1). Catalysed by alkaline phosphatase: alp3 (116316839), alpl (116320302), 116335564, alpi.1 (116335581).
7) 7,8-Dihydroneopterin => 6-(Hydroxymethyl)-7,8-dihydropterin. Reaction R03504. No gene is listed for this step.
8) 6-(Hydroxymethyl)-7,8-dihydropterin => 6-Hydroxymethyl-7,8-dihydropterin diphosphate. Reaction R03503. No gene is listed for this step.
9) From the product of step 7: 6-(Hydroxymethyl)-7,8-dihydropterin => Dihydropteroate. Reaction R03066. No gene is listed for this step.
10) From the product of step 8: 6-Hydroxymethyl-7,8-dihydropterin diphosphate => Dihydropteroate. Reaction R03067. No gene is listed for this step.
11) Dihydropteroate => Dihydrofolate. ATP + Dihydropteroate + L-Glutamate <=> ADP + Orthophosphate + Dihydrofolate (R02237, EC 6.3.2.17). Catalysed by folylpolyglutamate synthase: 116334119, 116334143.
12) Dihydrofolate <=> Tetrahydrofolate. Tetrahydrofolate + NAD+ <=> Dihydrofolate + NADH + H+ (R00936, EC 1.5.1.3). Catalysed by dihydrofolate reductase: zgc:153031 (116312570), dhfr (116314193). Alternatively: Tetrahydrofolate + NADP+ <=> Dihydrofolate + NADPH + H+ (R00939, EC 1.5.1.3). Catalysed by dihydrofolate reductase: zgc:153031, dhfr.

## Further reactions
* 7,8-Dihydroneopterin 3'-triphosphate => 6-Carboxy-5,6,7,8-tetrahydropterin. 7,8-Dihydroneopterin 3'-triphosphate + H2O <=> 6-Carboxy-5,6,7,8-tetrahydropterin + Acetaldehyde + Triphosphate (R09959, EC 4.1.2.50). Catalysed by 6-pyruvoyltetrahydropterin/6-carboxytetrahydropterin synthase: pts.
* Dihydrofolate <=> Folate. Dihydrofolate + NAD+ <=> Folate + NADH + H+ (R02235, EC 1.5.1.3). Catalysed by dihydrofolate reductase: zgc:153031, dhfr.
* Folate => Tetrahydrofolate. Tetrahydrofolate + 2 NAD+ <=> Folate + 2 NADH + 2 H+ (R00937, EC 1.5.1.3). Catalysed by dihydrofolate reductase: zgc:153031, dhfr.
* Tetrahydrofolate <=> THF-L-glutamate. ATP + Tetrahydrofolate + L-Glutamate <=> ADP + Orthophosphate + THF-L-glutamate (R00942, EC 6.3.2.17). Catalysed by folylpolyglutamate synthase: 116334119, 116334143.
* Folate => Tetrahydrofolate. Tetrahydrofolate + 2 NADP+ <=> Folate + 2 NADPH + 2 H+ (R00940, EC 1.5.1.3). Catalysed by dihydrofolate reductase: zgc:153031, dhfr.
* Dihydrofolate <=> Folate. Dihydrofolate + NADP+ <=> Folate + NADPH + H+ (R02236, EC 1.5.1.3). Catalysed by dihydrofolate reductase: zgc:153031, dhfr.
* 6-Pyruvoyltetrahydropterin => 6-Lactoyl-5,6,7,8-tetrahydropterin. 6-Lactoyl-5,6,7,8-tetrahydropterin + NADP+ <=> 6-Pyruvoyltetrahydropterin + NADPH + H+ (R04285, EC 1.1.1.184, 1.1.1.21). Catalysed by aldehyde reductase: 116328721, 116328727; carbonyl reductase 1: 116318414, 116318415, 116318416.
* 6-Lactoyl-5,6,7,8-tetrahydropterin => Tetrahydrobiopterin. Tetrahydrobiopterin + NADP+ <=> 6-Lactoyl-5,6,7,8-tetrahydropterin + NADPH + H+ (R01813, EC 1.1.1.153). Catalysed by sepiapterin reductase: 116321316.
* Tetrahydrobiopterin => 4a-Hydroxytetrahydrobiopterin. L-Phenylalanine + Tetrahydrobiopterin + Oxygen <=> L-Tyrosine + 4a-Hydroxytetrahydrobiopterin (R07211, EC 1.14.16.1). Catalysed by phenylalanine-4-hydroxylase: pah (116325429).
* 4a-Hydroxytetrahydrobiopterin => Dihydrobiopterin. 4a-Hydroxytetrahydrobiopterin <=> Dihydrobiopterin + H2O (R04734, EC 4.2.1.96). Catalysed by 4a-hydroxytetrahydrobiopterin dehydratase: 116319067, pcbd1 (116329911).
* Dihydrobiopterin <=> Tetrahydrobiopterin. Dihydrobiopterin + NADH + H+ <=> Tetrahydrobiopterin + NAD+ (R01793, EC 1.5.1.34). Catalysed by dihydropteridine reductase: qdpra (116335346).
* Tetrahydrobiopterin => 4a-Hydroxytetrahydrobiopterin. L-Tyrosine + Tetrahydrobiopterin + Oxygen <=> 3,4-Dihydroxy-L-phenylalanine + 4a-Hydroxytetrahydrobiopterin (R07212, EC 1.14.16.2). Catalysed by tyrosine 3-monooxygenase: th2 (116325448), th (116328933).
* Tetrahydrobiopterin => 4a-Hydroxytetrahydrobiopterin. L-Tryptophan + Tetrahydrobiopterin + Oxygen <=> 5-Hydroxy-L-tryptophan + 4a-Hydroxytetrahydrobiopterin (R07213, EC 1.14.16.4). Catalysed by tryptophan 5-monooxygenase: tph2 (116311354), 116319109, tph1a (116326748).
* Dihydrobiopterin <=> Tetrahydrobiopterin. Dihydrobiopterin + NADPH + H+ <=> Tetrahydrobiopterin + NADP+ (R01794, EC 1.5.1.34). Catalysed by dihydropteridine reductase: qdpra.
* 7,8-Dihydrobiopterin => Tetrahydrobiopterin. Tetrahydrobiopterin + NADP+ <=> 7,8-Dihydrobiopterin + NADPH + H+ (R11765, EC 1.5.1.3). Catalysed by dihydrofolate reductase: zgc:153031, dhfr.
* Sepiapterin => 7,8-Dihydrobiopterin. 7,8-Dihydrobiopterin + NADP+ <=> Sepiapterin + NADPH + H+ (R02975, EC 1.1.1.153, 1.1.1.184). Catalysed by sepiapterin reductase: 116321316; carbonyl reductase 1: 116318414, 116318415, 116318416.
* 6-Pyruvoyltetrahydropterin => 6-(1'-Hydroxy-2'-oxopropyl)-tetrahydropterin. 6-(1'-Hydroxy-2'-oxopropyl)-tetrahydropterin + NADP+ <=> 6-Pyruvoyltetrahydropterin + NADPH + H+ (R11763, EC 1.1.1.153). Catalysed by sepiapterin reductase: 116321316.
* 6-(1'-Hydroxy-2'-oxopropyl)-tetrahydropterin => Tetrahydrobiopterin. Tetrahydrobiopterin + NADP+ <=> 6-(1'-Hydroxy-2'-oxopropyl)-tetrahydropterin + NADPH + H+ (R11764, EC 1.1.1.21). Catalysed by aldehyde reductase: 116328721, 116328727.
* Molybdoenzyme molybdenum cofactor => Thio-molybdenum cofactor. Molybdoenzyme molybdenum cofactor + L-Cysteine + Reduced acceptor + H+ <=> Thio-molybdenum cofactor + L-Alanine + H2O + Acceptor (R11583, EC 2.8.1.9). Catalysed by molybdenum cofactor sulfurtransferase: mocos (116318768).
* THF-polyglutamate <=> THF-polyglutamate. ATP + THF-polyglutamate(n) + L-Glutamate <=> ADP + Orthophosphate + THF-polyglutamate(n+1) (R04241, EC 6.3.2.17). Catalysed by folylpolyglutamate synthase: 116334119, 116334143.
* THF-polyglutamate => Tetrahydrofolate. THF-polyglutamate + (n-1) H2O <=> Tetrahydrofolate + (n-1) L-Glutamate (R04242, EC 3.4.19.9). Catalysed by gamma-glutamyl hydrolase: gghl (116310507), zgc:171566 (116313210), ggh (116324455).

## Modules complete in this genome
* Tetrahydrobiopterin biosynthesis, GTP => BH4 (M00842)
* Molybdenum cofactor biosynthesis, GTP => molybdenum cofactor (M00880)
